Organism: Zoysia japonica ssp. nagirizaki
Source: MapMan bin assignment (PLAZA 5.0)

Genes assigned to this bin (2):
- Zjn_sc00033.1.g01160.1.sm.mkhc
- Zjn_sc00100.1.g00070.1.sm.mkhc

MapMan bin: Protein biosynthesis > translation initiation > Pre-Initiation Complex (PIC) module > eIF2 Met-tRNA binding factor activity > eIF2-GDP recycling complex (eIF2B) > component eIF2B-beta
Identifier: 17.4.1.2.3.2
Parent bin: Protein biosynthesis > translation initiation > Pre-Initiation Complex (PIC) module > eIF2 Met-tRNA binding factor activity > eIF2-GDP recycling complex (eIF2B)
